Pathway: beta-Lactam resistance - Schaalia meyeri
KEGG pathway amy01501
Organism: Schaalia meyeri (Prokaryotes > Bacteria > Actinomycetota > Schaalia)
The steps and any description are KEGG's general ones. This genome's genes are matched to them by orthology.
Class: Human Diseases > Drug resistance: antimicrobial

Interactions and regulation (reference wiring, genes placed by orthology):
Key: -> activation, -| inhibition, => induced expression, =| repressed expression, --- binding, -+- dissociation, ..> indirect effect, -/- lost interaction, ... state change.
beta-Lactam antibiotics -| ADJ76_02075 [ftsI]
beta-Lactam antibiotics -> ADJ76_07025 [oppA] group (ADJ76_07025 [oppA], ADJ76_07030 [oppB], ADJ76_07035 [oppC], ADJ76_07040 [oppF]) (indirect effect)

Genes:
ADJ76_07025: ABC transporter substrate-binding protein [K15580]
ADJ76_07030: ABC transporter permease [K15581]
ADJ76_07035: peptide ABC transporter permease [K15582]
ADJ76_07040: ABC transporter ATP-binding protein [K10823]
ADJ76_02075: penicillin-binding protein [K03587; EC 3.4.16.4]
